Organism: Oryza sativa Kitaake
Source: MapMan bin assignment (PLAZA 5.0)

Genes assigned to this bin (1):
- OsKitaake12g116800

MapMan bin: Cell cycle organisation > mitosis and meiosis > meiotic recombination > meiotic crossover > FIGL1-FLIP meiotic crossover regulator complex > ATPase component FIGL1
Identifier: 13.3.5.5.5.1
Parent bin: Cell cycle organisation > mitosis and meiosis > meiotic recombination > meiotic crossover > FIGL1-FLIP meiotic crossover regulator complex
